Prostaglandin biosynthesis in Nothocercus julius

Class: Lipid metabolism. Proteins placed by automatic annotation (unreviewed entries).

Member: prostaglandin-E synthase (EC 5.3.99.3). Genes: Ptges2 (NOTJUL_R06067, A0A7K7WN68)
  prostaglandin H2 = prostaglandin E2 [RHEA:12893]
  prostaglandin H2 = (12S)-hydroxy-(5Z,8E,10E)-heptadecatrienoate + malonaldehyde [RHEA:48644]
Member. Genes: Ptgs1 (NOTJUL_R10085, A0A7K7WAB2)
  (9Z,12Z)-octadecadienoate + AH2 + O2 = (13S)-hydroxy-(9Z,11E)-octadecadienoate + A + H2O [RHEA:75451]
  (9Z,12Z)-octadecadienoate + AH2 + O2 = (13R)-hydroxy-(9Z,11E)-octadecadienoate + A + H2O [RHEA:75455]
  (9Z,12Z)-octadecadienoate + AH2 + O2 = (9R)-hydroxy-(10E,12Z)-octadecadienoate + A + H2O [RHEA:75447]
  (9Z,12Z)-octadecadienoate + AH2 + O2 = (9S)-hydroxy-(10E,12Z)-octadecadienoate + A + H2O [RHEA:75459]
